Asparagine biosynthesis in Mycetohabitans rhizoxinica HKI 454

Genome GCF_000198775.1 (Betaproteobacteria); 1 of 2 orthologous groups present.

- AsnB, Asparagine synthetase B (glutamine-hydrolyzing) (COG0367; EC 6.3.5.4): RBRH_RS00175 (WP_013433809.1, 580 aa), RBRH_RS05595 (WP_232509337.1, 557 aa)
Not found in this genome: AsnA (COG2502)
